D-Amino acid metabolism - Halichoeres trimaculatus (threespot wrasse)
KEGG pathway htc00470
Organism: Halichoeres trimaculatus (threespot wrasse) (Eukaryotes > Animals > Fishes > other Teleostei)
The steps and any description are KEGG's general ones. This genome's genes are matched to them by orthology.
Only part of this genome's gene assignments is listed here.
Class: Metabolism > Metabolism of other amino acids

Reactions
  cis-4-Hydroxy-D-proline => 1-Pyrroline-4-hydroxy-2-carboxylate. cis-4-Hydroxy-D-proline + Oxygen <=> 1-Pyrroline-4-hydroxy-2-carboxylate + Hydrogen peroxide (R04221, EC 1.4.3.3). Catalysed by D-amino-acid oxidase: 141789865.
  D-Ornithine => 5-Amino-2-oxopentanoic acid. D-Ornithine + H2O + Oxygen <=> 5-Amino-2-oxopentanoic acid + Ammonia + Hydrogen peroxide (R02457, EC 1.4.3.3). Catalysed by D-amino-acid oxidase: 141789865.
  D-Arginine => 5-Guanidino-2-oxopentanoate. D-Arginine + H2O + Oxygen <=> 5-Guanidino-2-oxopentanoate + Ammonia + Hydrogen peroxide (R02923, EC 1.4.3.3). Catalysed by D-amino-acid oxidase: 141789865.
  D-Aspartate => Oxaloacetate. D-Aspartate + H2O + Oxygen <=> Oxaloacetate + Ammonia + Hydrogen peroxide (R00359, EC 1.4.3.1). Catalysed by D-aspartate oxidase: ddo (141806317).
  D-Glutamine => D-Glutamate. D-Glutamine + H2O <=> D-Glutamate + Ammonia (R01579, EC 3.5.1.2). Catalysed by glutaminase: glsa (141785898), gls2b (141790080), glsl (141795987), 141799275, glsb (141808543).
  D-Glutamate => 5-Oxo-D-proline. D-Glutamate <=> 5-Oxo-D-proline + H2O (R01583, EC 4.2.1.48). Catalysed by D-glutamate cyclase: dglucy (141807098).
  D-Serine <=> Pyruvate. D-Serine <=> Pyruvate + Ammonia (R00221, EC 4.3.1.18). Catalysed by D-serine ammonia-lyase: 141804405.
  D-Proline => 1-Pyrroline-2-carboxylate. D-Proline + Oxygen <=> 1-Pyrroline-2-carboxylate + Hydrogen peroxide (R02894, EC 1.4.3.3). Catalysed by D-amino-acid oxidase: 141789865.
